Organism: Colletotrichum fructicola Nara gc5. Proteins placed by automatic annotation (unreviewed entries).

Sub-pathway: acetyl-CoA from acetate
Step 1 of 2: acetate kinase (EC 2.7.2.1). Genes: CGGC5_v013805 (L2FYU5)
  acetate + ATP = acetyl phosphate + ADP [RHEA:11352]

Pathway: acetyl-CoA biosynthesis (metabolic intermediate biosynthesis) in Colletotrichum fructicola Nara gc5.
